Organism: Cuculus canorus. Proteins placed by automatic annotation (unreviewed entries).

Member: 4-hydroxybenzoate polyprenyltransferase (EC 2.5.1.39). Genes: N303_02586 (A0A091G5R1)
  menadiol + (2E,6E,10E)-geranylgeranyl diphosphate = menaquinol-4 + diphosphate [RHEA:74083]
  all-trans-decaprenyl diphosphate + 4-hydroxybenzoate = 4-hydroxy-3-(all-trans-decaprenyl)benzoate + diphosphate [RHEA:44564]

Pathway: menaquinone biosynthesis (quinol/quinone metabolism) in Cuculus canorus.
